MapMan bin: Cellular respiration > pyruvate oxidation > mitochondrial pyruvate dehydrogenase complex > dihydrolipoamide dehydrogenase component E3
Species: Allium sativum
Database: MapMan bin assignment (PLAZA 5.0)
Identifier: 2.2.1.3
Parent bin: Cellular respiration > pyruvate oxidation > mitochondrial pyruvate dehydrogenase complex

Genes assigned to this bin (3):
- Asa3G01607
- Asa6G00064
- Asa6G02163
